Organism: Secale cereale
Source: MapMan bin assignment (PLAZA 5.0)

Genes assigned to this bin (1):
- GWHGASIY030566

MapMan bin: Photosynthesis > calvin cycle > ribulose-1,5-bisphosphat carboxylase/oxygenase (RuBisCo) activity > RuBisCo assembly > assembly factor (RAF2)
Identifier: 1.2.1.2.6
Parent bin: Photosynthesis > calvin cycle > ribulose-1,5-bisphosphat carboxylase/oxygenase (RuBisCo) activity > RuBisCo assembly
